Organism: Oryza nivara

Inferred computationally, by protein orthology, from the curated rice pathway; names of forms and residue numbers follow that pathway's proteins.

Steps, following the curated links (steps without a link are placed after those that make their inputs):

1. Carotene 7,8-desaturase
Inputs: O2 + hydrogen donor + neurosporene
Outputs: hydrogen acceptor + trans-lycopene + H2O
Takes place in: plastid stroma
Enzyme or catalyst: ONIVA01G29900, 9,9'-di-cis-zeta-carotene desaturase activity (EC 1.3.5.6)
Where:
  trans-lycopene = lycopene
Leads to: step 2

2. trans-lycopene->gamma-carotene
Inputs: trans-lycopene
Outputs: gamma-carotene
Takes place in: plastid stroma
Enzyme or catalyst: ONIVA02G08480
Leads to: step 3

3. gamma-carotene->beta-carotene
Inputs: gamma-carotene
Outputs: beta-carotene
Takes place in: plastid stroma
Enzyme or catalyst: ONIVA02G08480

4. zeaxanthin+NAD(P)H+H++O2->antheraxanthin+NAD(P)++H2O
Inputs: zeaxanthin + NAD(P)H + O2 + H+
Outputs: antheraxanthin + NAD(P)+ + H2O
Takes place in: plastid stroma
Where:
  NAD(P)H = any of NADH, NADPH
  NAD(P)+ = any of NAD+, NADP+
Leads to: step 5

5. antheraxanthin+NAD(P)H+H++O2->violaxanthin+NAD(P)++H2O
Inputs: antheraxanthin + NAD(P)H + O2 + H+
Outputs: violaxanthin + NAD(P)+ + H2O
Takes place in: plastid stroma
Enzyme or catalyst: ONIVA04G12480, zeaxanthin epoxidase activity (EC 1.14.15.21)
Where:
  violaxanthin = all-trans-violaxanthin
Leads to: step 6

6. violaxanthin+L-ascorbate->antheraxanthin+L-dehydro-ascorbate+H2O
Inputs: violaxanthin + L-ascorbate
Outputs: antheraxanthin + L-dehydro-ascorbate + H2O
Takes place in: plastid stroma
Enzyme or catalyst: Violaxanthin de-epoxidase [cytosol], violaxanthin de-epoxidase activity (EC 1.23.5.1)
Where:
  Violaxanthin de-epoxidase = any of ONIVA01G33000, ONIVA09G09020
Leads to: step 5

7. Geranylgeranyl-diphosphate geranylgeranyltransferase
Inputs: 2 geranylgeranyl diphosphate
Outputs: prephytoene diphosphate + PPi
Takes place in: plastid stroma
Enzyme or catalyst: ONIVA06G31150, 15-cis-phytoene synthase activity
Where:
  geranylgeranyl diphosphate = 2-trans,6-trans,10-trans-geranylgeranyl diphosphate
  prephytoene diphosphate = (1R,2R,3R)-prephytoene diphosphate
Leads to: step 8

8. prephytoene diphosphate->phytoene+diphosphate
Inputs: prephytoene diphosphate
Outputs: phytoene + PPi
Takes place in: plastid stroma
Enzyme or catalyst: ONIVA06G31150, 15-cis-phytoene synthase activity
Where:
  phytoene = all-trans-phytoene

9. delta-carotene->alpha-carotene
Inputs: delta-carotene
Outputs: alpha-carotene
Takes place in: plastid stroma
Enzyme or catalyst: ONIVA02G08480

10. zeinoxanthin+NADPH+O2->lutein+NADP++H2O
Inputs: zeinoxanthin + O2 + NADPH
Outputs: lutein + H2O + NADP+
Takes place in: plastid stroma
Enzyme or catalyst: ONIVA10G19870

Genes (7): ONIVA01G29900, ONIVA01G33000, ONIVA02G08480, ONIVA04G12480, ONIVA06G31150, ONIVA09G09020, ONIVA10G19870

Name of the pathway: Carotenoid biosynthesis
Plant Reactome R-ONI-1119449; GO: carotenoid biosynthetic process (GO:0016117)

Part of: Secondary metabolism